Organism: Coniella lustricola. Proteins placed by automatic annotation (unreviewed entries).

Other members. Genes: BD289DRAFT_377436 (A0A2T2ZVH8), BD289DRAFT_417064 (A0A2T2ZVW6), BD289DRAFT_456121 (A0A2T2ZX14), BD289DRAFT_374018 (A0A2T3A078), BD289DRAFT_373721 (A0A2T3A0I9), BD289DRAFT_369717 (A0A2T3A663), BD289DRAFT_369512 (A0A2T3A6H0), BD289DRAFT_369386 (A0A2T3A6Q3), BD289DRAFT_263634 (A0A2T3A7M3), BD289DRAFT_367649 (A0A2T3A939), BD289DRAFT_367510 (A0A2T3A9H9), BD289DRAFT_407790 (A0A2T3AAK2), BD289DRAFT_164073 (A0A2T3AEG9), BD289DRAFT_480777 (A0A2T3AEN7), BD289DRAFT_363398 (A0A2T3AFB7), BD289DRAFT_98519 (A0A2T3AN12)

Pathway: glycosylphosphatidylinositol-anchor biosynthesis (glycolipid biosynthesis) in Coniella lustricola.
